AGORA2 Salinibacterium amurskyense DSM 16400: Lysine metabolism
Organism: Salinibacterium amurskyense DSM 16400
6 reactions and 4 genes.

reaction | equation | compartment | EC | gene rule | PMID
Dihydrodipicolinate reductase (NADPH), reversible | 2,3-Dihydrodipicolinate + H+ + NADPH ⇌ NADP+ + 2,3,4,5-Tetrahydrodipicolinate | cytosol | 1.3.1.26 | - | -
tetrahydrodipicolinate succinylase | H2O + Succinyl-CoA + 2,3,4,5-Tetrahydrodipicolinate → CoA + N-Succinyl-2-L-amino-6-oxoheptanedioate | cytosol | 2.3.1.117 | CLV85_RS11440 | -
L-2-Amino-6-oxopimelate conversion to 2,3,4,5-Tetrahydrodipicolinate (spontaneous) | L-2-Amino-6-oxopimelate → H2O + H+ + 2,3,4,5-Tetrahydrodipicolinate | cytosol | - | - | -
succinyl-diaminopimelate desuccinylase | H2O + N-Succinyl-LL-2,6-diaminoheptanedioate → LL-2,6-Diaminoheptanedioate + Succinate | cytosol | 3.5.1.18 | CLV85_RS11445 | -
diaminopimelate epimerase | LL-2,6-Diaminoheptanedioate ⇌ meso-2,6-Diaminoheptanedioate | cytosol | 5.1.1.7 | CLV85_RS13110 | -
diaminopimelate decarboxylase | meso-2,6-Diaminoheptanedioate + H+ → CO2 + L-lysine | cytosol | 4.1.1.20 | CLV85_RS12415 | -